Organism: Streptococcus sanguinis SK36. Proteins placed by automatic annotation (unreviewed entries).

Sub-pathway: AMP from IMP
Step 2 of 2: adenylosuccinate lyase (EC 4.3.2.2). Genes: purB (SSA_0046, A3CK07)
  (2S)-2-[5-amino-1-(5-phospho-beta-D-ribosyl)imidazole-4-carboxamido]succinate = 5-amino-1-(5-phospho-beta-D-ribosyl)imidazole-4-carboxamide + fumarate [RHEA:23920]
  N(6)-(1,2-dicarboxyethyl)-AMP = fumarate + AMP [RHEA:16853]

Pathway: AMP biosynthesis via de novo pathway (purine metabolism) in Streptococcus sanguinis SK36.
